Organism: Erysipelothrix piscisicarius. Proteins placed by automatic annotation (unreviewed entries).

Sub-pathway: myo-inositol from D-glucose 6-phosphate
Step 2 of 2: inositol-phosphate phosphatase (EC 3.1.3.25). Genes: EEI45_00500 (A0A3Q8S6F6)
  a myo-inositol phosphate + H2O = myo-inositol + phosphate [RHEA:24056]

Pathway: myo-inositol biosynthesis (polyol metabolism) in Erysipelothrix piscisicarius.
